Protein glycosylation in Punica granatum

Class: Protein modification. Proteins placed by automatic annotation (unreviewed entries).

Member: alpha-1,3-mannosyl-glycoprotein 2-beta-N-acetylglucosaminyltransferase (EC 2.4.1.101). Genes: CRG98_003822 (A0A2I0L4Y4), CRG98_003823 (A0A2I0L583), LOC116204589 (A0A6P8D7N0)
  N(4)-(alpha-D-Man-(1->3)-[alpha-D-Man-(1->3)-[alpha-D-Man-(1->6)]-alpha-D-Man-(1->6)]-beta-D-Man-(1->4)-beta-D-GlcNAc-(1->4)-beta-D-GlcNAc)-L-asparaginyl-[protein] (N-glucan mannose isomer 5A1,2) + UDP-N-acetyl-alpha-D-glucosamine = N(4)-{beta-D-GlcNAc-(1->2)-alpha-D-Man-(1->3)-[alpha-D-Man-(1->3)-[alpha-D-Man-(1->6)]-alpha-D-Man-(1->6)]-beta-D-Man-(1->4)-beta-D-GlcNAc-(1->4)-beta-D-GlcNAc}-L-asparaginyl-[protein] + UDP + H(+) [RHEA:11456]
Member: alpha-1,6-mannosyl-glycoprotein 2-beta-N-acetylglucosaminyltransferase (EC 2.4.1.143). Genes: CRG98_002854 (A0A2I0L833), CRG98_002855 (A0A2I0L838), LOC116213689 (A0A6P8EBS9)
  an N(4)-{beta-D-GlcNAc-(1->2)-alpha-D-Man-(1->3)-[alpha-D-Man-(1->6)]-beta-D-Man-(1->4)-beta-D-GlcNAc-(1->4)-beta-D-GlcNAc}-L-asparaginyl-[protein] + UDP-N-acetyl-alpha-D-glucosamine = N(4)-{beta-D-GlcNAc-(1->2)-alpha-D-Man-(1->3)-[beta-D-GlcNAc-(1->2)-alpha-D-Man-(1->6)]-beta-D-Man-(1->4)-beta-D-GlcNAc-(1->4)-beta-D-GlcNAc}-L-asparaginyl-[protein] + UDP + H(+) [RHEA:12941]
Member: UDP-N-acetylglucosamine--dolichyl-phosphate N-acetylglucosaminephosphotransferase (EC 2.7.8.15). Genes: CRG98_047989 (A0A2I0HIS3), LOC116207823 (A0A6P8DKH2)
  a di-trans,poly-cis-dolichyl phosphate + UDP-N-acetyl-alpha-D-glucosamine = an N-acetyl-alpha-D-glucosaminyl-diphospho-di-trans,poly-cis-dolichol + UMP [RHEA:13289]
Member: dolichyl-phosphate beta-D-mannosyltransferase (EC 2.4.1.83). Genes: CRG98_024409 (A0A2I0JFV9), LOC116213581 (A0A6P8EBE3)
  a di-trans,poly-cis-dolichyl phosphate + GDP-alpha-D-mannose = a di-trans,poly-cis-dolichyl beta-D-mannosyl phosphate + GDP [RHEA:21184]
Member: dolichyl-diphosphooligosaccharide--protein glycotransferase (EC 2.4.99.18). Genes: CRG98_047303 (A0A2I0HKS0), CRG98_047304 (A0A2I0HKS4), CRG98_047305 (A0A2I0HLY2), CRG98_007892 (A0A2I0KTH1), LOC116187897 (A0A6P8BR08), LOC116196742 (A0A6P8CR69)
  a di-trans,poly-cis-dolichyl diphosphooligosaccharide + L-asparaginyl-[protein] = N(4)-(oligosaccharide-(1->4)-N-acetyl-beta-D-glucosaminyl-(1->4)-N-acetyl-beta-D-glucosaminyl)-L-asparaginyl-[protein] + a di-trans,poly-cis-dolichyl diphosphate + H(+) [RHEA:22980]
Member: GDP-Man:Man2GlcNAc2-PP-dolichol alpha-1,6-mannosyltransferase (EC 2.4.1.257); GDP-Man:Man1GlcNAc2-PP-dolichol alpha-1,3-mannosyltransferase (EC 2.4.1.132). Genes: CRG98_006473 (A0A2I0KXC4), LOC116190001 (A0A6P8BX02)
  an alpha-D-Man-(1->3)-beta-D-Man-(1->4)-beta-D-GlcNAc-(1->4)-alpha-D-GlcNAc-diphospho-di-trans,poly-cis-dolichol + GDP-alpha-D-mannose = an alpha-D-Man-(1->3)-[alpha-D-Man-(1->6)]-beta-D-Man-(1->4)-beta-D-GlcNAc-(1->4)-alpha-D-GlcNAc-diphospho-di-trans,poly-cis-dolichol + GDP + H(+) [RHEA:29519]
  a beta-D-Man-(1->4)-beta-D-GlcNAc-(1->4)-alpha-D-GlcNAc-diphospho-di-trans,poly-cis-dolichol + GDP-alpha-D-mannose = an alpha-D-Man-(1->3)-beta-D-Man-(1->4)-beta-D-GlcNAc-(1->4)-alpha-D-GlcNAc-diphospho-di-trans,poly-cis-dolichol + GDP + H(+) [RHEA:29515]
Member: GDP-Man:Man3GlcNAc2-PP-dolichol alpha-1,2-mannosyltransferase (EC 2.4.1.131). Genes: CDL15_Pgr025789 (A0A218WC70)
  an alpha-D-Man-(1->3)-[alpha-D-Man-(1->6)]-beta-D-Man-(1->4)-beta-D-GlcNAc-(1->4)-alpha-D-GlcNAc-diphospho-di-trans,poly-cis-dolichol + 2 GDP-alpha-D-mannose = an alpha-D-Man-(1->2)-alpha-D-Man-(1->2)-alpha-D-Man-(1->3)-[alpha-D-Man-(1->6)]-beta-D-Man-(1->4)-beta-D-GlcNAc-(1->4)-alpha-D-GlcNAc-diphospho-di-trans,poly-cis-dolichol + 2 GDP + 2 H(+) [RHEA:29523]
Member: ditrans,polycis-polyprenyl diphosphate synthase [(2E,6E)-farnesyl diphosphate specific] (EC 2.5.1.87). Genes: CRG98_026460 (A0A2I0JA71), LOC116211958 (A0A6P8E759)
  n isopentenyl diphosphate + (2E,6E)-farnesyl diphosphate = a di-trans,poly-cis-polyprenyl diphosphate + n diphosphate [RHEA:53008]
Other members. Genes: CDL15_Pgr015207 (A0A218W0Y6), CRG98_012288 (A0A218W2N8), LOC116205878 (A0A218W4S5), CRG98_022511 (A0A218W6B8), LOC116197619 (A0A218WBR3), CRG98_023258 (A0A218WCG5), CDL15_Pgr014236 (A0A218WDG7), LOC116193196 (A0A218WHD7), LOC116214862 (A0A218WM81), LOC116214770 (A0A218WNA6), LOC116207516 (A0A218WT05), LOC116208425 (A0A218WZ68), CDL15_Pgr003372 (A0A218X3X2), LOC116192636 (A0A218X994), LOC116203088 (A0A218XFR1), LOC116204855 (A0A218XGJ7), LOC116208177 (A0A218XLH7), CDL15_Pgr015605 (A0A218XP20), LOC116214799 (A0A218XUX4), LOC116199822 (A0A218XY16), LOC116207416 (A0A218Y0H0), CDL15_Pgr014759 (A0A218Y0T2), CRG98_047388 (A0A2I0HKF8), CRG98_047302 (A0A2I0HL38), CRG98_047115 (A0A2I0HLF4), CRG98_047114 (A0A2I0HLY8), CRG98_038659 (A0A2I0IAV4), CRG98_038660 (A0A2I0IAW3), CRG98_037654 (A0A2I0IDB3), CRG98_037653 (A0A2I0IE82), CRG98_035531 (A0A2I0IJ63), CRG98_033874 (A0A2I0IP18), CRG98_033889 (A0A2I0IQQ4), CRG98_033101 (A0A2I0IRB7), CRG98_033102 (A0A2I0IRC5), CRG98_032131 (A0A2I0IU78), CRG98_032130 (A0A2I0IV49), CRG98_030289 (A0A2I0IZD2), CRG98_030002 (A0A2I0J060), CRG98_030003 (A0A2I0J0S7), CRG98_028210 (A0A2I0J5A9), CRG98_027527 (A0A2I0J787), CRG98_027524 (A0A2I0J7A2), CRG98_024874 (A0A2I0JEU6), CRG98_019812 (A0A2I0JWH1), CRG98_018473 (A0A2I0JZB2), CRG98_016947 (A0A2I0K4N4), CRG98_015250 (A0A2I0K874), CRG98_014819 (A0A2I0K9Q2), CRG98_011920 (A0A2I0KGQ9), CRG98_011790 (A0A2I0KH20), CRG98_011919 (A0A2I0KIT2), CRG98_011789 (A0A2I0KJ59), CRG98_007891 (A0A2I0KTH0), CRG98_005707 (A0A2I0KZD4), CRG98_005706 (A0A2I0L144), CRG98_004136 (A0A2I0L5R3), CRG98_000329 (A0A2I0LF04), CRG98_000537 (A0A2I0LFQ8), LOC116188188 (A0A6P8BU64), LOC116188311 (A0A6P8BVW5), LOC116189239 (A0A6P8BYJ8), LOC116192810 (A0A6P8C1F1), LOC116190216 (A0A6P8C1S9), LOC116192350 (A0A6P8C4S6), LOC116194843 (A0A6P8C7Q3), LOC116194841 (A0A6P8C9K1), LOC116194675 (A0A6P8CAA3), LOC116196337 (A0A6P8CD76), LOC116197061 (A0A6P8CIA4), LOC116197758 (A0A6P8CID1), LOC116199153 (A0A6P8CM41), LOC116197340 (A0A6P8CPK0), LOC116197885 (A0A6P8CRR8), LOC116202045 (A0A6P8CXA1), LOC116205883 (A0A6P8DB67), LOC116206000 (A0A6P8DBJ5), LOC116205296 (A0A6P8DGV0), LOC116207616 (A0A6P8DW52), LOC116212410 (A0A6P8E8K0), LOC116211648 (A0A6P8E9H3), LOC116212843 (A0A6P8EA53), LOC116213425 (A0A6P8EFK5), LOC116213944 (A0A6P8EHS0), LOC116215895 (A0A6P8ELR1)
